Cell cycle organisation > mitosis and meiosis > meiotic recombination > meiotic crossover > RTR Holliday junction dissolution complex > non-catalytic accessory component RMI2
Anthoceros agrestis, MapMan bin assignment (PLAZA 5.0)

Identifier: 13.3.5.5.3.4
Parent bin: Cell cycle organisation > mitosis and meiosis > meiotic recombination > meiotic crossover > RTR Holliday junction dissolution complex

Genes assigned to this bin (1):
- AagrBONN_evm.TU.Sc2ySwM_344.3909
